Porphyrin and chlorophyll metabolism in Jannaschia sp. CCS1
Subsystem of KBase model GCF_000013565.1, a genome-scale metabolic model of Jannaschia sp. CCS1. It holds 42 reactions and 36 genes.
The model file names no subsystems; reactions are grouped by the subsystem or pathway that their identifiers have in BiGG, VMH, KEGG or MetaCyc, so a group may be only a fragment of its pathway.

reaction | equation | compartment | EC | gene rule | PMID
rxn03384_c0: Uroporphyrinogen I carboxy-lyase | 4 H+ + UroporphyrinogenI <-> 4 CO2 + CoproporphyrinogenI | cytosol | 4.1.1.37 | JANN_RS19480 | -
rxn04160_c0: ATP-dependent ferredoxin:protochlorophyllide-a 7,8-oxidoreductase | H2O + ATP + H+ + Protochlorophyllide <-> ADP + Phosphate + Chlorophyllide | cytosol | 1.18.-.-, 1.3.7.7 | JANN_RS00810 or JANN_RS00805 or JANN_RS00795 | -
rxn04161_c0: chlorophyllide-a:phytyl-diphosphate phytyltransferase | H+ + Chlorophyllide + Phytyl diphosphate <-> PPi + Chlorophyll a | cytosol | 2.5.1.62 | JANN_RS00830 | -
rxn02775_c0: S-Adenosyl-L-methionine:precorrin-4 C20-methyltransferase | S-Adenosyl-L-methionine + Precorrin 2 <-> S-Adenosyl-homocysteine + H+ + Precorrin 3A | cytosol | 2.1.1.130 | JANN_RS14845 | -
rxn03534_c0: Precorrin 5 <=> Precorrin 6X | H2O + S-Adenosyl-L-methionine + Precorrin 5 <-> S-Adenosyl-homocysteine + Acetate + 2 H+ + Precorrin 6A | cytosol | 2.1.1.152 | JANN_RS14805 | -
rxn04048_c0: cobalt-precorrin-4 methyltransferase | S-Adenosyl-L-methionine + Cobalt-precorrin 4 <-> S-Adenosyl-homocysteine + H+ + Cobalt-precorrin 5 | cytosol | 2.1.1.133 | JANN_RS14820 | -
rxn03514_c0: S-adenosyl-L-methionine:precorrin-4 C11 methyltransferase | S-Adenosyl-L-methionine + Precorrin 4 <-> S-Adenosyl-homocysteine + H+ + Precorrin 5 | cytosol | 2.1.1.133 | JANN_RS14820 | -
rxn03513_c0: S-Adenosyl-L-methionine:precorrin-3B C17-methyltransferase | S-Adenosyl-L-methionine + Precorrin 3B <-> S-Adenosyl-homocysteine + 2 H+ + Precorrin 4 | cytosol | 2.1.1.131 | JANN_RS14840 | -
rxn04047_c0: precorrin-3B C17-methyltransferase | S-Adenosyl-L-methionine + Cobalt-precorrin 3 <-> S-Adenosyl-homocysteine + Cobalt-precorrin 4 | cytosol | 2.1.1.131 | JANN_RS14840 | -
rxn02959_c0: S-adenosyl-L-methionine:magnesium-protoporphyrin-IX O-methyltransferase | S-Adenosyl-L-methionine + Mg-protoporphyrin IX <-> S-Adenosyl-homocysteine + Mg-Protoporphyrin IX 13-monomethyl ester | cytosol | 2.1.1.11 | JANN_RS00790 | -
rxn04152_c0: magnesium-protoporphyrin-IX 13-monomethyl ester,NADPH:oxygen oxidoreductase (hydroxylating) | NADPH + O2 + H+ + Mg-Protoporphyrin IX 13-monomethyl ester <-> H2O + NADP + 13(1)-Hydroxy-Mg-protoporphyrin IX 13-monomethyl ester | cytosol | 1.14.13.81 | JANN_RS00760 | -
rxn04153_c0: magnesium-protoporphyrin-IX 13-monomethyl ester,NADPH:oxygen oxidoreductase (hydroxylating) | NADPH + O2 + H+ + 13(1)-Hydroxy-Mg-protoporphyrin IX 13-monomethyl ester <-> 2 H2O + NADP + 13(1)-Oxo-Mg-protoporphyrin IX 13-monomethyl ester | cytosol | 1.14.13.81 | JANN_RS00760 | -
rxn04154_c0: magnesium-protoporphyrin-IX 13-monomethyl ester,NADPH:oxygen oxidoreductase (hydroxylating) | NADPH + O2 + 13(1)-Oxo-Mg-protoporphyrin IX 13-monomethyl ester <-> 2 H2O + NADP + Divinylprotochlorophyllide | cytosol | 1.14.13.81 | JANN_RS00760 | -
rxn03535_c0: ATP:cob(I)yrinic acid-a,c-diamide Cobeta-adenosyltransferase | ATP + H+ + Cob(I)yrinate diamide <-> Triphosphate + Adenosyl cobyrinate diamide | cytosol | 2.5.1.17 | JANN_RS14880 | -
rxn05029_c0: ATP:cobinamide Cobeta-adenosyltransferase | ATP + H+ + Cobinamide <-> Triphosphate + Adenosyl cobinamide | cytosol | 2.5.1.17 | JANN_RS14880 | -
rxn03536_c0: Adenosyl cobinamide kinase | ATP + Adenosyl cobinamide <-> ADP + H+ + Adenosyl cobinamide phosphate | cytosol | 2.7.1.156 | JANN_RS04610 | -
rxn04384_c0: adenosylcobyric acid:(R)-1-aminopropan-2-yl phosphate ligase | ATP + (R)-1-Aminopropan-2-yl phosphate + Adenosylcobyric acid <-> ADP + Phosphate + H+ + Adenosyl cobinamide phosphate | cytosol | 6.3.1.10 | JANN_RS01885 | -
rxn03537_c0: Adenosyl cobinamide phosphate guanyltransferase | GTP + Adenosyl cobinamide phosphate <-> PPi + H+ + Adenosylcobinamide-GDP | cytosol | 2.7.7.62 | JANN_RS04610 | -
rxn03538_c0: Adenosylcobalamin 5'-phosphate synthase | alpha-Ribazole + Adenosylcobinamide-GDP <-> H+ + GMP + Calomide | cytosol | 2.7.8.26 | JANN_RS16755 | -
rxn04413_c0: rxn04413 | GTP + Adenosyl cobinamide <-> GDP + H+ + Adenosyl cobinamide phosphate | cytosol | 2.7.1.156 | JANN_RS04610 | -
rxn05054_c0: adenosylcobyric acid:(R)-1-aminopropan-2-ol ligase (ADP-forming) | ATP + 1-Aminopropan-2-ol + Adenosylcobyric acid <-> ADP + Phosphate + H+ + Adenosyl cobinamide | cytosol | 6.3.1.10 | JANN_RS01885 | -
rxn03540_c0: adenosylcobyric acid synthase (glutamine-hydrolysing) | 4 H2O + 4 ATP + 4 L-Glutamine + Adenosyl cobyrinate diamide <-> 4 ADP + 4 Phosphate + 4 L-Glutamate + 4 H+ + Adenosylcobyric acid | cytosol | 6.3.5.10 | JANN_RS14890 | -
rxn06937_c0: L-Glutamate:tRNA(Glu) ligase (AMP-forming) | ATP + L-Glutamate + tRNA-Glu -> PPi + AMP + H+ + L-Glutamyl-tRNA-Glu | cytosol | 6.1.1.17, 6.1.1.24 | JANN_RS09340 | -
rxn00029_c0: 5-aminolevulinate hydro-lyase (adding 5-aminolevulinate and cyclizing; porphobilinogen-forming) | 2 5-Aminolevulinate -> 2 H2O + H+ + Porphobilinogen | cytosol | 4.2.1.24 | JANN_RS11760 | -
rxn00060_c0: porphobilinogen:(4-[2-carboxyethyl]-3-[carboxymethyl]pyrrol-2-yl)methyltransferase (hydrolysing) | H2O + 4 Porphobilinogen -> 4 NH3 + Hydroxymethylbilane | cytosol | 2.5.1.61, 4.3.1.8 | JANN_RS19475 | -
rxn02264_c0: Hydroxymethylbilane hydro-lyase(cyclizing) | Hydroxymethylbilane <-> H2O + UroporphyrinogenIII | cytosol | 4.2.1.75 | JANN_RS20725 | -
rxn02288_c0: Uroporphyrinogen-III carboxy-lyase | 4 H+ + UroporphyrinogenIII <-> 4 CO2 + CoproporphyrinogenIII | cytosol | 4.1.1.37 | JANN_RS19480 | -
rxn04704_c0: coproporphyrinogen-III:S-adenosyl-L-methionine oxidoreductase(decarboxylating) | 2 S-Adenosyl-L-methionine + CoproporphyrinogenIII <-> 2 CO2 + 2 L-Methionine + ProtoporphyrinogenIX + 2 5'-Deoxyadenosine | cytosol | 1.3.98.3, 1.3.99.22 | JANN_RS16430 and JANN_RS19545 | -
rxn02303_c0: Coproporphyrinogen:oxygen oxidoreductase(decarboxylating) | O2 + 2 H+ + CoproporphyrinogenIII <-> 2 H2O + 2 CO2 + ProtoporphyrinogenIX | cytosol | 1.3.3.3 | JANN_RS19490 | -
rxn02304_c0: Protoporphyrinogen-IX:oxygen oxidoreductase | 3 O2 + 2 ProtoporphyrinogenIX -> 6 H2O + 2 Protoporphyrin | cytosol | 1.3.3.4 | - | -
rxn02733_c0: Magnesium-protoporphyrin IX chelatase | H2O + ATP + Mg + Protoporphyrin <-> ADP + Phosphate + 3 H+ + Mg-protoporphyrin IX | cytosol | 6.6.1.1 | JANN_RS00730 or JANN_RS00800 or JANN_RS00735 | -
rxn00224_c0: protoheme ferro-lyase (protoporphyrin-forming) | Protoporphyrin + Fe2+ <-> Heme + 2 H+ | cytosol | 4.99.1.1 | JANN_RS01490 | -
rxn08707_c0: protoheme IX farnesyltransferase | H2O + Heme + Farnesyldiphosphate <-> PPi + H+ + hemeO | cytosol | 2.5.1.- | JANN_RS15985 | -
rxn04385_c0: L-threonine-O-3-phosphate carboxy-lyase | H+ + L-Threonine phosphate -> CO2 + (R)-1-Aminopropan-2-yl phosphate | cytosol | 4.1.1.81 | JANN_RS01880 | -
rxn04052_c0: precorrin-8X methylmutase | 2 H+ + Cobalt-precorrin 8 <-> Cobyrinate | cytosol | 5.4.1.2, 5.4.99.60 | JANN_RS14850 | -
rxn10476_c0: hydrogenobyrinic-acid-a,c-diamide:cobalt cobalt-ligase (ADP-forming) | H2O + ATP + Co2+ + Hydrogenobyrinate diamide <-> ADP + Phosphate + 2 H+ + Cob(II)yrinate diamide | cytosol | 6.6.1.2 | JANN_RS13855 or JANN_RS13895 | -
rxn02897_c0: Nicotinate-nucleotide:dimethylbenzimidazole phospho-D-ribosyltransferase | Nicotinate ribonucleotide + Dimethylbenzimidazole <-> H+ + Niacin + alpha-Ribazole 5'-phosphate | cytosol | 2.4.2.21 | JANN_RS16750 | -
rxn03150_c0: alpha-ribazole 5-phosphate phosphatase | H2O + alpha-Ribazole 5'-phosphate -> Phosphate + alpha-Ribazole | cytosol | 3.1.3.73 | - | -
rxn02056_c0: S-Adenosyl-L-methionine:uroporphyrin-III C-methyltransferase | 2 H+ + Siroheme <-> Sirohydrochlorin + Fe2+ | cytosol | 4.99.1.4 | JANN_RS15440 and JANN_RS09000 | -
rxn00056_c0: Fe(II):oxygen oxidoreductase | O2 + 4 H+ + 4 Fe2+ <-> 2 H2O + 4 fe3 | cytosol | 1.16.3.1 | JANN_RS16600 | -
rxn03512_c0: Precorrin 8X 11,12-methylmutase | 3 H+ + Precorrin 8 <-> Hydrogenobyrinate | cytosol | 5.4.1.2, 5.4.99.61 | JANN_RS14850 | -
rxn02774_c0: S-Adenosyl-L-methionine:uroporphyrin-III C-methyltransferase | NAD + Precorrin 2 -> NADH + 2 H+ + Sirohydrochlorin | cytosol | 1.3.1.76 | - | -